UMP biosynthesis via de novo pathway in Leptospira idonii

Class: Pyrimidine metabolism. Proteins placed by automatic annotation (unreviewed entries).

Sub-pathway: (S)-dihydroorotate from bicarbonate
Step 1 of 3: carbamoyl-phosphate synthase (glutamine-hydrolyzing) (EC 6.3.5.5); glutaminase (EC 3.5.1.2). Genes: carA (EHS15_02230, A0A4R9M4P7)
  hydrogencarbonate + L-glutamine + 2 ATP + H2O = carbamoyl phosphate + L-glutamate + 2 ADP + phosphate + 2 H(+) [RHEA:18633]
  L-glutamine + H2O = L-glutamate + NH4(+) [RHEA:15889]
Step 1 of 3: carbamoyl-phosphate synthase (glutamine-hydrolyzing) (EC 6.3.5.5); carbamoyl-phosphate synthase (ammonia) (EC 6.3.4.16). Genes: carB (EHS15_11985, A0A4R9LX73)
  hydrogencarbonate + L-glutamine + 2 ATP + H2O = carbamoyl phosphate + L-glutamate + 2 ADP + phosphate + 2 H(+) [RHEA:18633]
  hydrogencarbonate + NH4(+) + 2 ATP = carbamoyl phosphate + 2 ADP + phosphate + 2 H(+) [RHEA:18029]
Step 2 of 3: aspartate carbamoyltransferase (EC 2.1.3.2). Genes: pyrB (EHS15_06040, A0A4R9M2I3)
  carbamoyl phosphate + L-aspartate = N-carbamoyl-L-aspartate + phosphate + H(+) [RHEA:20013]

Sub-pathway: orotate from (S)-dihydroorotate (quinone route)
Step 1 of 1: dihydroorotate dehydrogenase (quinone) (EC 1.3.5.2). Genes: pyrD (EHS15_04100, A0A4R9M1C7)
  (S)-dihydroorotate + a quinone = orotate + a quinol [RHEA:30187]

Sub-pathway: UMP from orotate
Step 1 of 2: orotate phosphoribosyltransferase (EC 2.4.2.10). Genes: pyrE (EHS15_15950, A0A4R9LX99)
  orotidine 5'-phosphate + diphosphate = orotate + 5-phospho-alpha-D-ribose 1-diphosphate [RHEA:10380]
Step 2 of 2: orotidine-5'-phosphate decarboxylase (EC 4.1.1.23). Genes: pyrF (EHS15_07530, A0A4V6QMX1)
  orotidine 5'-phosphate + H(+) = UMP + CO2 [RHEA:11596]
